O-Antigen nucleotide sugar biosynthesis - Virgibacillus halodenitrificans
KEGG pathway vhl00541
Organism: Virgibacillus halodenitrificans (Prokaryotes > Bacteria > Bacilli > Virgibacillus)
The steps and any description are KEGG's general ones. This genome's genes are matched to them by orthology.
Class: Metabolism > Glycan biosynthesis and metabolism

[dTDP-D-Fuc4NAc biosynthesis, Glc-1P => dTDP-D-Fuc4NAc (module M01025, partly present)]
1) D-Glucose 1-phosphate => dTDP-glucose. dTTP + D-Glucose 1-phosphate <=> Diphosphate + dTDP-glucose (R02328, EC 2.7.7.24). Catalysed by glucose-1-phosphate thymidylyltransferase: BME96_13965.
2) dTDP-glucose => dTDP-4-oxo-6-deoxy-D-glucose. dTDP-glucose <=> dTDP-4-oxo-6-deoxy-D-glucose + H2O (R06513, EC 4.2.1.46). Catalysed by dTDP-glucose 4,6-dehydratase: BME96_13970.
3) dTDP-4-oxo-6-deoxy-D-glucose => dTDP-4-amino-4,6-dideoxy-D-galactose. dTDP-4-amino-4,6-dideoxy-D-galactose + 2-Oxoglutarate <=> dTDP-4-oxo-6-deoxy-D-glucose + L-Glutamate (R04438, EC 2.6.1.59). Catalysed by dTDP-4-amino-4,6-dideoxygalactose transaminase: BME96_13990.
4) dTDP-4-amino-4,6-dideoxy-D-galactose => dTDP-4-acetamido-4,6-dideoxy-alpha-D-galactose. Reaction R10142. No gene is listed for this step.

[UDP-GalNAcA biosynthesis, UDP-GlcNAc => UDP-GalNAcA (module M01036, partly present)]
1) UDP-N-acetyl-alpha-D-glucosamine => UDP-N-acetyl-2-amino-2-deoxy-D-glucuronate. UDP-N-acetyl-alpha-D-glucosamine + 2 NAD+ + H2O <=> UDP-N-acetyl-2-amino-2-deoxy-D-glucuronate + 2 NADH + 2 H+ (R00421, EC 1.1.1.136). Catalysed by UDP-N-acetyl-D-glucosamine/UDP-N-acetyl-D-galactosamine dehydrogenase: BME96_16105; UDP-N-acetyl-D-glucosamine dehydrogenase: BME96_15195.
2) UDP-N-acetyl-2-amino-2-deoxy-D-glucuronate <=> UDP-N-acetyl-D-galactosaminuronic acid. Reaction R08706. No gene is listed for this step.
3) From the substrate of step 1: UDP-N-acetyl-alpha-D-glucosamine => UDP-N-acetyl-D-galactosamine. Reaction R00418. No gene is listed for this step.
4) UDP-N-acetyl-D-galactosamine => UDP-N-acetyl-D-galactosaminuronic acid. UDP-N-acetyl-D-galactosamine + 2 NAD+ + H2O <=> UDP-N-acetyl-D-galactosaminuronic acid + 2 NADH + 2 H+ (R06894, EC 1.1.1.-). Catalysed by UDP-N-acetyl-D-glucosamine/UDP-N-acetyl-D-galactosamine dehydrogenase: BME96_16105.

[Further reactions]
- UDP-N-acetyl-alpha-D-glucosamine => UDP-2-acetamido-4-dehydro-2,6-dideoxyglucose. UDP-N-acetyl-alpha-D-glucosamine <=> UDP-2-acetamido-4-dehydro-2,6-dideoxyglucose + H2O (R10266, EC 4.2.1.135). Catalysed by UDP-N-acetylglucosamine 4,6-dehydratase: BME96_16130.
- UDP-N-acetyl-alpha-D-glucosamine <=> UDP-N-acetyl-D-mannosamine (R00420, EC 5.1.3.14). Catalysed by UDP-N-acetylglucosamine 2-epimerase (non-hydrolysing): BME96_16820.
- N-Acetylneuraminate => N-Acetyl-D-mannosamine. N-Acetylneuraminate <=> N-Acetyl-D-mannosamine + Pyruvate (R01811, EC 4.1.3.3). Catalysed by N-acetylneuraminate lyase: BME96_14860.
- D-Glucose 1-phosphate <=> UDP-glucose. UTP + D-Glucose 1-phosphate <=> Diphosphate + UDP-glucose (R00289, EC 2.7.7.9). Catalysed by UTP--glucose-1-phosphate uridylyltransferase: BME96_16125, BME96_16460.
- N-Acetyl-alpha-D-glucosamine 1-phosphate => UDP-N-acetyl-alpha-D-glucosamine. UTP + N-Acetyl-alpha-D-glucosamine 1-phosphate <=> Diphosphate + UDP-N-acetyl-alpha-D-glucosamine (R00416, EC 2.7.7.23). Catalysed by bifunctional UDP-N-acetylglucosamine pyrophosphorylase / glucosamine-1-phosphate N-acetyltransferase: BME96_00345.
